FMN biosynthesis in Candidatus Entotheonella gemina

Class: Cofactor biosynthesis. Proteins placed by automatic annotation (unreviewed entries).

Sub-pathway: FMN from riboflavin (ATP route)
Step 1 of 1: riboflavin kinase (EC 2.7.1.26); FAD synthase (EC 2.7.7.2). Genes: ETSY2_07815 (W4MCU6)
  riboflavin + ATP = FMN + ADP + H(+) [RHEA:14357]
  FMN + ATP + H(+) = FAD + diphosphate [RHEA:17237]
